# Protein modification > phosphorylation > TKL protein kinase superfamily > protein kinase (LRR-IX)

Organism: Arabidopsis thaliana
Source: MapMan bin assignment (MapMan store resource 532)

Genes assigned to this bin (4):
AT1G24650, AT2G01820, AT3G23750, TMK1

Identifier: 18.4.1.9
Parent bin: Protein modification > phosphorylation > TKL protein kinase superfamily
